# Cell wall organisation > hemicellulose > heteromannan > biosynthesis

Organism: Helianthus annuus
Source: MapMan bin assignment (PLAZA 5.0)

Cell wall organisation > hemicellulose > heteromannan > biosynthesis > mannan synthase activities (20):
- HanXRQChr02g0051641
- HanXRQChr02g0054151
- HanXRQChr02g0059551
- HanXRQChr03g0088461
- HanXRQChr06g0172801
- HanXRQChr07g0197551
- HanXRQChr08g0237181
- HanXRQChr13g0396931
- HanXRQChr13g0398051
- HanXRQChr14g0432631
- HanXRQChr14g0451941
- HanXRQChr14g0452041
- HanXRQChr14g0452051
- HanXRQChr14g0452061
- HanXRQChr14g0452071
- HanXRQChr14g0452161
- HanXRQChr14g0452171
- HanXRQChr14g0452201
- HanXRQChr14g0456331
- HanXRQChr17g0538171

Cell wall organisation > hemicellulose > heteromannan > biosynthesis > mannan biosynthesis accessory protein (5):
HanXRQChr17g0559741, HanXRQChr10g0311481, HanXRQChr12g0359911, HanXRQChr10g0309011, HanXRQChr12g0358461

Cell wall organisation > hemicellulose > heteromannan > biosynthesis > galactoglucomannan galactosyltransferase (MUCI10) (5):
HanXRQChr09g0255441, HanXRQChr07g0206681, HanXRQChr17g0543451, HanXRQChr09g0255451, HanXRQChr11g0323101

Identifier: 21.2.3.1
Parent bin: Cell wall organisation > hemicellulose > heteromannan
Child terms with annotated genes: Cell wall organisation > hemicellulose > heteromannan > biosynthesis > mannan synthase activities (20); Cell wall organisation > hemicellulose > heteromannan > biosynthesis > mannan biosynthesis accessory protein (5); Cell wall organisation > hemicellulose > heteromannan > biosynthesis > galactoglucomannan galactosyltransferase (MUCI10) (5)
